Organism: Anaerocolumna jejuensis DSM 15929. Proteins placed by automatic annotation (unreviewed entries).

Sub-pathway: alpha-ribazole from 5,6-dimethylbenzimidazole
Step 1 of 2: nicotinate-nucleotide--dimethylbenzimidazole phosphoribosyltransferase (EC 2.4.2.21). Genes: SAMN02745136_02497 (A0A1M6SKU6)
  5,6-dimethylbenzimidazole + nicotinate beta-D-ribonucleotide = alpha-ribazole 5'-phosphate + nicotinate + H(+) [RHEA:11196]

Pathway: alpha-ribazole biosynthesis (nucleoside biosynthesis) in Anaerocolumna jejuensis DSM 15929.
